Purine nucleotide biosynthesis in Brenneria salicis ATCC 15712 = DSM 30166

Class: Purine metabolism. Proteins placed by automatic annotation (unreviewed entries).

Other members. Genes: purR (DES54_11476, A0A366I6P1)
